Organism: Bathycoccus prasinos
Source: PlantRegMap
Method: promoter scan with the factor's binding motif, no further support

Genes with the motif in their promoter (106):
AtpB, Bathy01g01190, Bathy01g01250, Bathy01g02050, Bathy01g02460, Bathy01g02470, Bathy01g05610, Bathy01g06060, Bathy01g07360, Bathy02g01250, Bathy02g01800, Bathy02g02710, Bathy02g02920, Bathy02g04420, Bathy03g01390, Bathy03g01400, Bathy03g01580, Bathy03g02000, Bathy03g02430, Bathy03g02840, Bathy03g02850, Bathy03g03260, Bathy03g03270, Bathy03g03620, Bathy03g03780,
Bathy03g04230, Bathy04g02950, Bathy04g03060, Bathy04g03070, Bathy04g03370, Bathy04g03640, Bathy04g03650, Bathy04g04870, Bathy05g02380, Bathy05g02830, Bathy05g03440, Bathy05g03800, Bathy05g03810, Bathy05g04000, Bathy05g04170, Bathy06g00230, Bathy06g01410, Bathy06g01630, Bathy06g01840, Bathy06g01850, Bathy06g02070, Bathy06g03260, Bathy06g03650, Bathy06g03660, Bathy06g04810,
Bathy07g00030, Bathy07g00040, Bathy07g01560, Bathy07g03850, Bathy07g04270, Bathy08g00290, Bathy08g01790, Bathy08g03320, Bathy08g03860, Bathy08g04030, Bathy09g03400, Bathy09g03410, Bathy09g03630, Bathy09g03640, Bathy09g04500, Bathy09g04660, Bathy09g04680, Bathy10g00160, Bathy10g01230, Bathy10g02250, Bathy11g01040, Bathy11g01740, Bathy11g02360, Bathy11g03120, Bathy11g03190,
Bathy12g03830, Bathy13g00710, Bathy13g00920, Bathy13g00930, Bathy13g01380, Bathy13g02990, Bathy14g00420, Bathy14g00740, Bathy14g01290, Bathy14g03080, Bathy14g03090, Bathy15g00290, Bathy15g00300, Bathy15g01160, Bathy15g01450, Bathy15g02190, Bathy15g02200, Bathy16g01840, Bathy16g01860, Bathy16g01870, Bathy16g02420, Bathy17g01040, Bathy17g01180, Bathy17g01650, Bathy17g02200,
Bathy17g02210, Bathy18g00910, Bathy18g00920, Bathy18g01360, InfA, Rps11

Regulon: Bathy03g02390 targets
Product: hypothetical protein
